Gluconeogenesis in Amphiprion percula

Class: Carbohydrate biosynthesis. Proteins placed by automatic annotation (unreviewed entries).

Member: phosphoenolpyruvate carboxykinase (GTP) (EC 4.1.1.32). Genes: ENSAPEG00000022362.1 (A0A3P8TZ60)
  oxaloacetate + GTP = phosphoenolpyruvate + GDP + CO2 [RHEA:10388]
  L-seryl-[protein] + GTP = O-phospho-L-seryl-[protein] + GDP + H(+) [RHEA:64020]
Member: fructose-bisphosphatase (EC 3.1.3.11). Genes: ENSAPEG00000001478.1 (A0A3P8RNC7), ENSAPEG00000009304.1 (A0A3P8SLP5), ENSAPEG00000009338.1 (A0A3P8SLZ7)
  beta-D-fructose 1,6-bisphosphate + H2O = beta-D-fructose 6-phosphate + phosphate [RHEA:11064]
Member: glucose-6-phosphatase (EC 3.1.3.9). Genes: ENSAPEG00000006021.1 (A0A3P8S7V8)
  D-glucose 6-phosphate + H2O = D-glucose + phosphate [RHEA:16689]
Member: triose-phosphate isomerase (EC 5.3.1.1); methylglyoxal synthase (EC 4.2.3.3). Genes: ENSAPEG00000001601.1 (A0A3P8RNV2), ENSAPEG00000005659.1 (A0A3P8S746)
  D-glyceraldehyde 3-phosphate = dihydroxyacetone phosphate [RHEA:18585]
  dihydroxyacetone phosphate = methylglyoxal + phosphate [RHEA:17937]
Member: pyruvate carboxylase (EC 6.4.1.1). Genes: ENSAPEG00000021274.1 (A0A3P8TV80)
  hydrogencarbonate + pyruvate + ATP = oxaloacetate + ADP + phosphate + H(+) [RHEA:20844]
Other members. Genes: ENSAPEG00000002276.1 (A0A3P8RV38), ENSAPEG00000006009.1 (A0A3P8S9M4), ENSAPEG00000009747.1 (A0A3P8SNJ3), ENSAPEG00000021274.1 (A0A3P8TVA7), ENSAPEG00000019605.1 (A0A3P8TX55)
